Organism: Streptomyces spectabilis. Proteins placed by automatic annotation (unreviewed entries).

Member: aconitate hydratase (EC 4.2.1.3). Genes: FHS40_004098 (A0A5P2XHX2)
  citrate = D-threo-isocitrate [RHEA:10336]
Member: 3-isopropylmalate dehydratase (EC 4.2.1.33). Genes: leuC (FHS40_003338, A0A5P2XHB1), leuC (FHS40_008838, A0A7W8EZS1)
  (2R,3S)-3-isopropylmalate = (2S)-2-isopropylmalate [RHEA:32287]

Pathway: propanoate degradation (organic acid metabolism) in Streptomyces spectabilis.
